Exchange and demand reactions in Skermanella stibiiresistens SB22
Subsystem of EMBL GEMs Skermanella stibiiresistens SB22, a genome-scale metabolic model of Skermanella stibiiresistens SB22. It holds 203 reactions.

Boundary reactions, extracellular space, both ways: D-Glucose; H2O; 2',3'-Cyclic AMP; 2',3'-Cyclic CMP; 2',3'-Cyclic GMP; 2',3'-Cyclic UMP; H+; 2-Phosphoglycolate; D-Glycerate 2-phosphate; 3,4-Dihydroxybenzoate; L-Leucine; 3'-AMP; 3'-cmp; 3'-GMP; 3 Hydroxyphenylacetic acid; 3-Oxoadipate; 3-Phospho-D-glycerate; 3'-UMP; 4-Hydroxybenzaldehyde; 4-Hydroxybenzoate; L-Alanine; 4-Hydroxy-L-threonine; Chloride; 5-Methylthio-D-ribose; Dextrin; L-Arabinose; 4-Aminobutanoate; Acetaldehyde; Acetate; Choline; Cis-Aconitate; Phosphate; Adenosine; Ammonium; Agmatine; 2-Oxoglutarate; L-Malate; D-Alanine; L-Glutamine; Glycine; L-Threonine; L-Arginine; Cys-Gly; Maltose; D Arabinose; Fe3+; L-Lysine; Ornithine; L-Aspartate; Arsenite; Arsenate; Potassium; L-Proline; Cellobiose; Methanol; Butanesulfonate; Butyrate (n-C4:0); Benzaldehyde; Benzoate; Calcium; Choline sulfate; Citrate; Magnesium; Mn2+; Co2+; Zinc; Succinate; Formate; CO2; L-Carnitine; Crotonobetaine; Cu2+; Cu+; Cyanate; O2; L-Glutamate; Cytidine; Decanoate (n-C10:0); Dodecanoate (n-C12:0); 2-Dehydro-3-deoxy-D-gluconate; D-Lactate; Deoxyribose; 1-deoxy-D-xylulose; D-Galacturonate; Hexadecanoate (n-C16:0); Hexadecenoate (n-C16:1); Octadecanoate (n-C18:0); Octadecenoate (n-C18:1); Tetradecanoate (n-C14:0); Ethanolamine; Ethanesulfonate; Ethanol; H2; Fe2+; Enterochelin; Formamide; D-Fructose; Fumarate; Sn-Glycero-3-phosphocholine; Sn-Glycero-3-phospho-1-inositol; Glycerophosphoserine; Beta D-Galactose; D-Galactonate; D-Galactarate; Reduced glutathione; D-Gluconate; D-Glucuronate; Glycerol 3-phosphate; D-Glyceraldehyde; Glycine betaine; Glycerol 2-phosphate; Glycolate; Glycerol; 4-Amino-4-deoxy-L-arabinose modified core oligosaccharide lipid A (G. metallireducens, variant 1); Guanosine; Guanine; L-gulonate; Hydrogen sulfide; Hexanesulfonate; L-Histidine; 4-Hydroxyphenylacetate; Hypoxanthine; Hexanoate (n-C6:0); Taurine; Isobutyrate; Isocitrate; L-Idonate; L-Isoleucine; Myo-Inositol; Isethionic acid; KDO(2)-lipid IV(A); Alpha L Arabinan; Lactose; KDO(2)-lipid (A); L-Lactate; Laminaribiose; Laminarin (n=30 repeat units, beta -1,3 glc); D-Malate; Maltoheptaose; Two linked disacharide pentapeptide murein units (uncrosslinked, middle of chain); Two disacharide linked murein units, pentapeptide crosslinked tetrapeptide (A2pm->D-ala) (middle of chain); Three disacharide linked murein units (pentapeptide crosslinked tetrapeptide (A2pm->D-ala) tetrapeptide corsslinked tetrapeptide (A2pm->D-ala)) (middle of chain); Two disacharide linked murein units, tetrapeptide corsslinked tetrapeptide (A2pm->D-ala) (middle of chain); Three disacharide linked murein units (tetrapeptide crosslinked tetrapeptide (A2pm->D-ala) & tetrapeptide corsslinked tetrapeptide (A2pm->D-ala)) (middle of chain); Two linked disacharide pentapeptide and tetrapeptide murein units (uncrosslinked, middle of chain); Two linked disacharide tetrapeptide murein units (uncrosslinked, middle of chain); Two linked disacharide tetrapeptide and tripeptide murein units (uncrosslinked, middle of chain); Two linked disacharide pentapeptide and tripeptide murein units (uncrosslinked, middle of chain); Melibiose; L-Methionine.

Boundary reactions, extracellular space, both ways: Molybdate; Methanesulfonate; Nitrous oxide; Nitrite; Nitrate; Nitric oxide; Oxaloacetate; Undecaprenyl diphosphate galactose-rhamnose-mannose-abequose-acetyl; Octanoate (n-C8:0); Orotate; Phenylacetic acid; Phthiocerol dimycocerosate A (Mtb); Propionate (n-C3:0); Phenylpropanoate; L-Prolinylglycine; D-O-Phosphoserine; Putrescine; Pyridoxamine; Pyridoxine; Pyruvate; Sulfate; Urate; L-Valine; Raffinose; Ribitol; Spermidine; Urea; D-Ribose; Salmochelin-S4; D-Sorbitol; Shikimate; Sulfite; Sulfur; Sulfoacetate; L-tartrate; Tetrathionate; Toluene; Trehalose; Thiosulfate; Tetradecenoate (n-C14:1); Xanthine; Xylotriose; D-Xylose; Xylobiose; L-Xylulose.

Boundary reactions, cytosol, leaves the system: 2-Octaprenyl-6-hydroxyphenol; P-Cresol; 4-Hydroxy-benzyl alcohol; 5'-deoxyribose; Bis-molybdopterin guanine dinucleotide; Heme O; Lipoate (protein bound); Siroheme.